# RNA processing > RNA modification > tRNA methylation > TRM11-TRM112 tRNA guanosine-methyltransferase complex > component TRM11

Organism: Utricularia gibba
Source: MapMan bin assignment (PLAZA 5.0)

Genes assigned to this bin (2):
- unitig_26.g9584
- unitig_26.g9585

Identifier: 16.5.7.5.1
Parent bin: RNA processing > RNA modification > tRNA methylation > TRM11-TRM112 tRNA guanosine-methyltransferase complex
